L-homocysteine biosynthesis in Chromobacterium sinusclupearum

Class: Amino-acid biosynthesis. Proteins placed by automatic annotation (unreviewed entries).

Sub-pathway: L-homocysteine from S-adenosyl-L-homocysteine
Step 1 of 1: adenosylhomocysteinase (EC 3.13.2.1). Genes: ahcY (C2134_06010, A0A2K4MRF5)
  S-adenosyl-L-homocysteine + H2O = L-homocysteine + adenosine [RHEA:21708]
